Polypeptide chain elongation in Penaeus vannamei

Class: Protein biosynthesis. Proteins placed by automatic annotation (unreviewed entries).

Other members. Genes: C7M84_002474 (A0A3R7PPR6)
